Glycerophospholipid metabolism - Candidatus Nitrosocaldus cavascurensis
KEGG pathway ncv00564
Organism: Candidatus Nitrosocaldus cavascurensis (Prokaryotes > Archaea > Nitrososphaerota > Nitrosocaldus)
The steps and any description are KEGG's general ones. This genome's genes are matched to them by orthology.
Class: Metabolism > Lipid metabolism

## Reactions
- Glycerone phosphate => sn-Glycerol 1-phosphate. sn-Glycerol 1-phosphate + NAD+ <=> Glycerone phosphate + NADH + H+ (R05679, EC 1.1.1.261). Catalysed by glycerol-1-phosphate dehydrogenase [NAD(P)+]: NCAV_0598.
- sn-Glycerol 1-phosphate => 3-(O-Geranylgeranyl)-sn-glycerol 1-phosphate. Geranylgeranyl diphosphate + sn-Glycerol 1-phosphate <=> Diphosphate + 3-(O-Geranylgeranyl)-sn-glycerol 1-phosphate (R04158, EC 2.5.1.41). Catalysed by phosphoglycerol geranylgeranyltransferase: NCAV_1797.
- 2,3-Bis-(O-geranylgeranyl)-sn-glycerol 1-phosphate => 2,3-Bis-(O-phytanyl)-sn-glycerol 1-phosphate. 2,3-Bis-(O-phytanyl)-sn-glycerol 1-phosphate + 8 NAD+ <=> 2,3-Bis-(O-geranylgeranyl)-sn-glycerol 1-phosphate + 8 NADH + 8 H+ (R10325, EC 1.3.1.101). Catalysed by digeranylgeranylglycerophospholipid reductase: NCAV_0324.
- 2,3-Bis-(O-geranylgeranyl)-sn-glycerol 1-phosphate => 2,3-Bis-(O-phytanyl)-sn-glycerol 1-phosphate. 2,3-Bis-(O-phytanyl)-sn-glycerol 1-phosphate + 8 NADP+ <=> 2,3-Bis-(O-geranylgeranyl)-sn-glycerol 1-phosphate + 8 NADPH + 8 H+ (R10326, EC 1.3.1.101). Catalysed by digeranylgeranylglycerophospholipid reductase: NCAV_0324.
- 2,3-Bis-(O-geranylgeranyl)-sn-glycerol 1-phosphate => 2,3-Bis-(O-phytanyl)-sn-glycerol 1-phosphate. 2,3-Bis-(O-phytanyl)-sn-glycerol 1-phosphate + Acceptor <=> 2,3-Bis-(O-geranylgeranyl)-sn-glycerol 1-phosphate + Reduced acceptor (R10331, EC 1.3.7.11). Catalysed by digeranylgeranylglycerophospholipid reductase: NCAV_0324.
- Glycerone phosphate => sn-Glycerol 1-phosphate. sn-Glycerol 1-phosphate + NADP+ <=> Glycerone phosphate + NADPH + H+ (R05680, EC 1.1.1.261). Catalysed by glycerol-1-phosphate dehydrogenase [NAD(P)+]: NCAV_0598.
- sn-Glycerol 3-phosphate <=> Glycerone phosphate. sn-Glycerol 3-phosphate + FAD <=> Glycerone phosphate + FADH2 (R00848, EC 1.1.5.3). Catalysed by glycerol-3-phosphate dehydrogenase: NCAV_0985.
